Pathway: Oxidative phosphorylation - Chlorobium phaeobacteroides BS1
KEGG pathway cpb00190
Organism: Chlorobium phaeobacteroides BS1 (Prokaryotes > Bacteria > Chlorobiota > Chlorobium)
Derived from the reference map by orthology, which does not show that the pathway is active here.
Class: Metabolism > Energy metabolism

Reactions:
- Succinate + Quinone => Fumarate + Hydroquinone. Quinone + Succinate <=> Hydroquinone + Fumarate (R02164, EC 1.3.5.1). Catalysed by succinate dehydrogenase flavoprotein subunit: Cphamn1_0284, Cphamn1_2514; succinate dehydrogenase iron-sulfur subunit: Cphamn1_0285, Cphamn1_1699; succinate dehydrogenase cytochrome b subunit: Cphamn1_0286, Cphamn1_2516; succinate dehydrogenase membrane anchor subunit: Cphamn1_2515.
- Ubiquinone + NADH + H+ => Ubiquinol + NAD+. Ubiquinone + NADH + H+ + 4 H+ <=> Ubiquinol + NAD+ + 4 H+ (R11945, EC 7.1.1.2). Catalysed by NADH-quinone oxidoreductase subunit A: Cphamn1_1607; NADH-quinone oxidoreductase subunit B: Cphamn1_1606; NADH-quinone oxidoreductase subunit C: Cphamn1_1605; NADH-quinone oxidoreductase subunit D: Cphamn1_1604; NADH-quinone oxidoreductase subunit E: Cphamn1_0471; NADH-quinone oxidoreductase subunit F: Cphamn1_0472; NADH-quinone oxidoreductase subunit H: Cphamn1_1603; NADH-quinone oxidoreductase subunit I: Cphamn1_1602; NADH-quinone oxidoreductase subunit J: Cphamn1_1601; NADH-quinone oxidoreductase subunit K: Cphamn1_1600; NADH-quinone oxidoreductase subunit L: Cphamn1_1599; NADH-quinone oxidoreductase subunit M: Cphamn1_1598; NADH-quinone oxidoreductase subunit N: Cphamn1_1597.

Other genes on the map:
- Cphamn1_0640: FAD-dependent pyridine nucleotide-disulphide oxidoreductase [K03885; EC 1.6.5.9]
- Cphamn1_1586: cytochrome c oxidase subunit I [K00404; EC 7.1.1.9]
- Cphamn1_1585: cytochrome C oxidase mono-heme subunit/FixO [K00405]
- Cphamn1_1583: cytochrome c class I [K00406]
- Cphamn1_0994: cytochrome c class I [K08738]
- Cphamn1_0297: ATP synthase F1, alpha subunit [K02111; EC 7.1.2.2, 7.2.2.1]
- Cphamn1_0031: ATP synthase F1, beta subunit [K02112; EC 7.1.2.2, 7.2.2.1]
- Cphamn1_0298: ATP synthase F1, gamma subunit [K02115]
- Cphamn1_2499: ATP synthase F1, delta subunit [K02113]
- Cphamn1_0030: H+transporting two-sector ATPase delta/epsilon subunit [K02114]
- Cphamn1_2502: ATP synthase F0, A subunit [K02108]
- Cphamn1_2500: ATP synthase F0, B subunit [K02109]
- Cphamn1_2501: ATP synthase F0, C subunit [K02110]
- Cphamn1_1188: Inorganic diphosphatase [K01507; EC 3.6.1.1]
- Cphamn1_1534: Inorganic pyrophosphatase [K01507; EC 3.6.1.1]
- Cphamn1_1321: Polyphosphate kinase [K00937; EC 2.7.4.1]

Modules complete in this genome:
- Succinate dehydrogenase, prokaryotes (M00149)
- F-type ATPase, prokaryotes and chloroplasts (M00157)
